Organism: Salvia hispanica

Inferred computationally, by protein orthology, from the curated rice pathway; names of forms and residue numbers follow that pathway's proteins.

Steps, following the curated links (steps without a link are placed after those that make their inputs):

Step 1: ornithine carbamoyltransferase
Reaction: L-Cit + Pi → L-Orn + CAP
Compartment: cytosol
Enzyme or catalyst: g34670, ornithine carbamoyltransferase activity (EC 2.1.3.3)
Where:
  L-Cit = L-citrulline zwitterion
  L-Orn = L-ornithinium(1+)
  CAP = carbamoyl phosphate(2-)
Follows, from another pathway: Synthesis of L-Ornithine catalyzed by acetyltransferase; arginase
Leads to: step 2
Leads on, in another pathway, to: ornithine aminotransferase (L-glutamate-5-semialdehyde to L-ornithine)

Step 2: ornithine aminotransferase
Reaction: L-Orn + 2OG → L-Glu5S + L-Glu
Compartment: cytosol
Enzyme or catalyst: g34703, L-ornithine transaminase activity (EC 2.6.1.13)
Where:
  2OG = 2-oxoglutarate(2-)
  L-Glu5S = L-glutamic 5-semialdehyde zwitterion
  L-Glu = L-glutamate(1-)
Follows, from another pathway: arginase; glutamate-5-semialdehyde dehydrogenase
Leads to: step 1
Leads on, in another pathway, to: ornithine carbamoyltransferase (L-ornithine to L-citrulline)

Step 3: pyrroline-5-carboxylate reductase
Reaction: 1PYR-5COOH + NAD(P)H + H+ → L-Pro + NAD(P)+
Compartment: cytosol
Enzyme or catalyst: Homologues of pyrroline-5-carboxylate reductase (LOC_OS01G71990.1), pyrroline-5-carboxylate reductase activity (EC 1.5.1.2)
Where:
  1PYR-5COOH = (S)-1-pyrroline-5-carboxylate
  NAD(P)H = any of NADH, NADPH
  L-Pro = L-proline zwitterion
  NAD(P)+ = any of NAD+, NADP+
  Homologues of pyrroline-5-carboxylate reductase (LOC_OS01G71990.1) = any of g19705, g44394

Participating genes (4): g19705, g34670, g34703, g44394

Name of the pathway: Proline biosynthesis V (from arginine)
Plant Reactome R-SHI-1119318; GO: L-proline biosynthetic process (GO:0055129)

Parent pathway: Amino acid biosynthesis